Lipoic acid metabolism - Lactococcus garvieae Lg2
KEGG pathway lgv00785
Organism: Lactococcus garvieae Lg2 (Prokaryotes > Bacteria > Bacilli > Lactococcus)
The steps and any description are KEGG's general ones. This genome's genes are matched to them by orthology.
Class: Metabolism > Metabolism of cofactors and vitamins

## Pyruvate oxidation, pyruvate => acetyl-CoA (module M00307, complete in this genome)
Step 1: Pyruvate + Thiamin diphosphate => 2-(alpha-Hydroxyethyl)thiamine diphosphate. Pyruvate + Thiamin diphosphate <=> 2-(alpha-Hydroxyethyl)thiamine diphosphate + CO2 (R00014, EC 1.2.4.1). Catalysed by pyruvate dehydrogenase E1 component subunit alpha: LCGL_0032; pyruvate dehydrogenase E1 component subunit beta: LCGL_0031.
Step 2: 2-(alpha-Hydroxyethyl)thiamine diphosphate + Enzyme N6-(lipoyl)lysine <=> [Dihydrolipoyllysine-residue acetyltransferase] S-acetyldihydrolipoyllysine + Thiamin diphosphate (R03270, EC 1.2.4.1). Catalysed by pyruvate dehydrogenase E1 component subunit alpha: LCGL_0032; pyruvate dehydrogenase E1 component subunit beta: LCGL_0031.
Step 3: [Dihydrolipoyllysine-residue acetyltransferase] S-acetyldihydrolipoyllysine => Acetyl-CoA + Enzyme N6-(dihydrolipoyl)lysine. Acetyl-CoA + Enzyme N6-(dihydrolipoyl)lysine <=> CoA + [Dihydrolipoyllysine-residue acetyltransferase] S-acetyldihydrolipoyllysine (R02569, EC 2.3.1.12). Catalysed by pyruvate dehydrogenase E2 component (dihydrolipoyllysine-residue acetyltransferase): LCGL_0030.
Alternative to steps 1-3: Pyruvate => Acetyl-CoA. Pyruvate + CoA + NAD+ <=> Acetyl-CoA + CO2 + NADH + H+ (R00209, EC 1.2.1.104). Catalysed by pyruvate dehydrogenase E1 component subunit alpha: LCGL_0032; pyruvate dehydrogenase E1 component subunit beta: LCGL_0031; dihydrolipoyl dehydrogenase: LCGL_0029; pyruvate dehydrogenase E2 component (dihydrolipoyllysine-residue acetyltransferase): LCGL_0030. Alternatively: 2 Reduced ferredoxin + Acetyl-CoA + CO2 + 2 H+ <=> 2 Oxidized ferredoxin + Pyruvate + CoA (R01196, EC 1.2.7.1). Catalysed by pyruvate-ferredoxin/flavodoxin oxidoreductase: LCGL_0303. Alternatively: Pyruvate + CoA + Oxidized flavodoxin <=> Acetyl-CoA + CO2 + Reduced flavodoxin (R10866, EC 1.2.8.1). Catalysed by pyruvate-ferredoxin/flavodoxin oxidoreductase: LCGL_0303.
Step 4: Enzyme N6-(dihydrolipoyl)lysine <=> Enzyme N6-(lipoyl)lysine. Enzyme N6-(dihydrolipoyl)lysine + NAD+ <=> Enzyme N6-(lipoyl)lysine + NADH + H+ (R07618, EC 1.8.1.4). Catalysed by dihydrolipoyl dehydrogenase: LCGL_0029.

## Further reactions
Dihydrolipoylprotein <=> Lipoylprotein. Dihydrolipoylprotein + NAD+ <=> Lipoylprotein + NADH + H+ (R03815, EC 1.8.1.4). Catalysed by dihydrolipoyl dehydrogenase: LCGL_0029.
(R)-Lipoate => Lipoyl-AMP. ATP + (R)-Lipoate <=> Diphosphate + Lipoyl-AMP (R07770, EC 6.3.1.20). Catalysed by lipoate---protein ligase: LCGL_0033.
Octanoic acid => [Lipoyl-carrier protein E2]-N6-octanoyl-L-lysine. ATP + Octanoic acid + Lipoyl-carrier protein E2 <=> [Lipoyl-carrier protein E2]-N6-octanoyl-L-lysine + AMP + Diphosphate (R12429, EC 6.3.1.20). Catalysed by lipoate---protein ligase: LCGL_0033.
(R)-Lipoate => Lipoylprotein. ATP + (R)-Lipoate + Glycine cleavage system H <=> Lipoylprotein + AMP + Diphosphate (R12433, EC 6.3.1.20). Catalysed by lipoate---protein ligase: LCGL_0033.
Dihydrolipoate => Dihydrolipoyl-AMP. ATP + Dihydrolipoate <=> Dihydrolipoyl-AMP + Diphosphate (R12434). Catalysed by lipoate---protein ligase: LCGL_0033.
(R)-Lipoate => Enzyme N6-(lipoyl)lysine. ATP + (R)-Lipoate + Lipoyl-carrier protein E2 <=> Enzyme N6-(lipoyl)lysine + AMP + Diphosphate (R12449, EC 6.3.1.20). Catalysed by lipoate---protein ligase: LCGL_0033.

## Modules complete in this genome
Pyruvate oxidation, pyruvate => acetyl-CoA (M00307)
